Path2Models BMID000000141114: Polycyclic aromatic hydrocarbon degradation
Organism: Cyanothece sp. (strain PCC 7424)
1 reaction and 1 gene.
The model assigns no subsystems; reactions are grouped by the KEGG pathway of their KEGG reaction, so a group may be only a fragment of its pathway. Arrows are two-way because the pipeline did not curate directions.

reaction | equation | compartment | EC | gene rule | PMID
Protocatechuate:oxygen 3,4-oxidoreductase (decyclizing) | 2 H(+) + 3-carboxy-cis,cis-muconate(3-) <-> 3,4-dihydroxybenzoate + dioxygen | intracellular | 1.13.11.3 | PCC7424_2988 | -